Response to phosphate deficiency

Organism: Arachis ipaensis
Source: Plant Reactome R-AIP-9031225; GO: phosphate ion homeostasis (GO:0055062)

Inferred computationally, by protein orthology, from the curated rice pathway; names of forms and residue numbers follow that pathway's proteins.

Part of: Responses to stimuli: abiotic stimuli and stresses

Steps (the source gives no order):

(1) Vesicular trafficking of PT2
Homologues of PT8 [endoplasmic reticulum lumen] → Homologues of PT8 [plasma membrane]
Where:
  Homologues of PT8 = any of Araip.WR1Z1, Araip.X9JKV, Araip.F0EJ7, Araip.QVW26, Araip.J6B0X, Araip.M7DV0, Araip.WMX3R, Araip.8D9B3

(2) Vesicular trafficking of PT8
Homologues of PT8 [endoplasmic reticulum lumen] → Homologues of PT8 [plasma membrane]

Participating genes (8): Araip.8D9B3, Araip.F0EJ7, Araip.J6B0X, Araip.M7DV0, Araip.QVW26, Araip.WMX3R, Araip.WR1Z1, Araip.X9JKV